Organism: Blautia argi. Proteins placed by automatic annotation (unreviewed entries).

Member: tRNA (guanine(46)-N(7))-methyltransferase (EC 2.1.1.33). Genes: trmB (DQQ01_14405, A0A2Z4UDK2)
  guanosine(46) in tRNA + S-adenosyl-L-methionine = N(7)-methylguanosine(46) in tRNA + S-adenosyl-L-homocysteine [RHEA:42708]

Pathway: N(7)-methylguanine-tRNA biosynthesis (trna modification) in Blautia argi.
